Organism: Mucilaginibacter oryzae. Proteins placed by automatic annotation (unreviewed entries).

Sub-pathway: 5-phospho-alpha-D-ribose 1-diphosphate from D-ribose 5-phosphate (route II)
Step 3 of 3: ribose 1,5-bisphosphate phosphokinase (EC 2.7.4.23). Genes: phnN (LX99_02243, A0A316HB21)
  alpha-D-ribose 1,5-bisphosphate + ATP = 5-phospho-alpha-D-ribose 1-diphosphate + ADP [RHEA:20109]

Pathway: 5-phospho-alpha-D-ribose 1-diphosphate biosynthesis (metabolic intermediate biosynthesis) in Mucilaginibacter oryzae.
